Pentose phosphate pathway - Paracoccus alcaliphilus
KEGG pathway palp00030
Organism: Paracoccus alcaliphilus (Prokaryotes > Bacteria > Alphaproteobacteria > Paracoccus)
Genes are placed on KEGG's reference pathway by orthology. The organism may not use every step.
Class: Metabolism > Carbohydrate metabolism

## Pentose phosphate pathway, non-oxidative phase, fructose-6P => ribose-5P (module M00007, complete in this genome)
Step 1: D-Fructose 6-phosphate + D-Glyceraldehyde 3-phosphate <=> D-Erythrose 4-phosphate + D-Xylulose 5-phosphate (R01067, EC 2.2.1.1). Catalysed by transketolase: tkt (JHW40_05240), tkt (JHW40_15030).
Step 2: D-Erythrose 4-phosphate + D-Fructose 6-phosphate <=> Sedoheptulose 7-phosphate + D-Glyceraldehyde 3-phosphate. Sedoheptulose 7-phosphate + D-Glyceraldehyde 3-phosphate <=> D-Erythrose 4-phosphate + D-Fructose 6-phosphate (R08575, EC 2.2.1.2). Catalysed by transaldolase: fsa (JHW40_06945).
Step 3: Sedoheptulose 7-phosphate + D-Glyceraldehyde 3-phosphate <=> D-Ribose 5-phosphate + D-Xylulose 5-phosphate (R01641, EC 2.2.1.1). Catalysed by transketolase: tkt.
Step 4: D-Xylulose 5-phosphate <=> D-Ribulose 5-phosphate. D-Ribulose 5-phosphate <=> D-Xylulose 5-phosphate (R01529, EC 5.1.3.1). Catalysed by ribulose-phosphate 3-epimerase: JHW40_05215.
Step 5: D-Ribulose 5-phosphate <=> D-Ribose 5-phosphate. D-Ribose 5-phosphate <=> D-Ribulose 5-phosphate (R01056, EC 5.3.1.6). Catalysed by ribose 5-phosphate isomerase A: rpiA (JHW40_09900); ribose 5-phosphate isomerase B: rpiB (JHW40_23420).

## Entner-Doudoroff pathway, glucose-6P => glyceraldehyde-3P + pyruvate (module M00008, complete in this genome)
Step 1: beta-D-Glucose 6-phosphate => D-Glucono-1,5-lactone 6-phosphate. beta-D-Glucose 6-phosphate + NADP+ <=> D-Glucono-1,5-lactone 6-phosphate + NADPH + H+ (R02736, EC 1.1.1.363, 1.1.1.49). Catalysed by glucose-6-phosphate 1-dehydrogenase: zwf (JHW40_17185).
Step 2: D-Glucono-1,5-lactone 6-phosphate => 6-Phospho-D-gluconate. D-Glucono-1,5-lactone 6-phosphate + H2O <=> 6-Phospho-D-gluconate (R02035, EC 3.1.1.31). Catalysed by 6-phosphogluconolactonase: pgl (JHW40_17180).
Step 3: 6-Phospho-D-gluconate => 2-Dehydro-3-deoxy-6-phospho-D-gluconate. 6-Phospho-D-gluconate <=> 2-Dehydro-3-deoxy-6-phospho-D-gluconate + H2O (R02036, EC 4.2.1.12). Catalysed by phosphogluconate dehydratase: JHW40_17200.
Step 4: 2-Dehydro-3-deoxy-6-phospho-D-gluconate <=> D-Glyceraldehyde 3-phosphate + Pyruvate (R05605, EC 4.1.2.14). Catalysed by 2-dehydro-3-deoxyphosphogluconate aldolase / (4S)-4-hydroxy-2-oxoglutarate aldolase: eda (JHW40_17375).

## Pentose phosphate pathway (Pentose phosphate cycle) (module M00004, partly present)
Step 1: beta-D-Glucose 6-phosphate => D-Glucono-1,5-lactone 6-phosphate. Reaction R02736 (zwf), as in step 1 of module M00008. Alternatively: beta-D-Glucose 6-phosphate + NAD+ <=> D-Glucono-1,5-lactone 6-phosphate + NADH + H+ (R10907, EC 1.1.1.363). Catalysed by glucose-6-phosphate 1-dehydrogenase: zwf.
Step 2: D-Glucono-1,5-lactone 6-phosphate => 6-Phospho-D-gluconate. Reaction R02035 (pgl), as in step 2 of module M00008.
Step 3: 6-Phospho-D-gluconate => D-Ribulose 5-phosphate. Reaction R01528 or R10221. No gene is listed for this step.
Step 4: D-Ribulose 5-phosphate <=> D-Xylulose 5-phosphate. Reaction R01529 (JHW40_05215), as in step 4 of module M00007.
Step 5: From the product of step 3: D-Ribulose 5-phosphate <=> D-Ribose 5-phosphate. Reaction R01056 (rpiA, rpiB), as in step 5 of module M00007.
Step 6: D-Ribose 5-phosphate + D-Xylulose 5-phosphate <=> Sedoheptulose 7-phosphate + D-Glyceraldehyde 3-phosphate. Reaction R01641 (tkt), as in step 3 of module M00007.
Step 7: Sedoheptulose 7-phosphate + D-Glyceraldehyde 3-phosphate <=> D-Erythrose 4-phosphate + D-Fructose 6-phosphate. Reaction R08575 (fsa), as in step 2 of module M00007.
Step 8: D-Erythrose 4-phosphate + D-Xylulose 5-phosphate <=> D-Fructose 6-phosphate + D-Glyceraldehyde 3-phosphate. Reaction R01067 (tkt), as in step 1 of module M00007.
Step 9: D-Fructose 6-phosphate <=> alpha-D-Glucose 6-phosphate. alpha-D-Glucose 6-phosphate <=> D-Fructose 6-phosphate (R13199, EC 5.3.1.9). Catalysed by glucose-6-phosphate isomerase: pgi (JHW40_17175).
Step 10: alpha-D-Glucose 6-phosphate <=> beta-D-Glucose 6-phosphate (R02739, EC 5.3.1.9). Catalysed by glucose-6-phosphate isomerase: pgi.

## Formaldehyde assimilation, ribulose monophosphate pathway (module M00345, partly present)
Step 1: D-Ribulose 5-phosphate + Formaldehyde <=> D-arabino-Hex-3-ulose 6-phosphate. Reaction R05338. No gene is listed for this step.
Step 2: D-arabino-Hex-3-ulose 6-phosphate <=> D-Fructose 6-phosphate. Reaction R05339. No gene is listed for this step.
Step 3: D-Fructose 6-phosphate => D-Fructose 1,6-bisphosphate. ATP + D-Fructose 6-phosphate <=> ADP + D-Fructose 1,6-bisphosphate (R00756, EC 2.7.1.11). Catalysed by 6-phosphofructokinase 2: JHW40_15255.
Step 4: D-Fructose 1,6-bisphosphate <=> D-Glyceraldehyde 3-phosphate. D-Fructose 1,6-bisphosphate <=> Glycerone phosphate + D-Glyceraldehyde 3-phosphate (R01068, EC 4.1.2.13). Catalysed by fructose-bisphosphate aldolase, class II: JHW40_05235; fructose-bisphosphate aldolase, class I: JHW40_13405.

## Further reactions
D-Ribose 5-phosphate <=> 5-Phospho-alpha-D-ribose 1-diphosphate. ATP + D-Ribose 5-phosphate <=> AMP + 5-Phospho-alpha-D-ribose 1-diphosphate (R01049, EC 2.7.6.1). Catalysed by ribose-phosphate pyrophosphokinase: JHW40_17400.
2-Dehydro-3-deoxy-D-gluconate => 2-Dehydro-3-deoxy-6-phospho-D-gluconate. ATP + 2-Dehydro-3-deoxy-D-gluconate <=> ADP + 2-Dehydro-3-deoxy-6-phospho-D-gluconate (R01541, EC 2.7.1.45). Catalysed by 2-dehydro-3-deoxygluconokinase: JHW40_21415.
D-Fructose 1,6-bisphosphate => D-Fructose 6-phosphate. D-Fructose 1,6-bisphosphate + H2O <=> D-Fructose 6-phosphate + Orthophosphate (R00762, EC 3.1.3.11). Catalysed by fructose-1,6-bisphosphatase I: JHW40_05250; fructose-1,6-bisphosphatase II / sedoheptulose-1,7-bisphosphatase: glpX (JHW40_08975).
alpha-D-Glucose 6-phosphate <=> beta-D-Fructose 6-phosphate (R02740, EC 5.3.1.9). Catalysed by glucose-6-phosphate isomerase: pgi.
D-Gluconic acid => 6-Phospho-D-gluconate. ATP + D-Gluconic acid <=> ADP + 6-Phospho-D-gluconate (R01737, EC 2.7.1.12). Catalysed by gluconokinase: JHW40_21820.
D-Glycerate => 2-Phospho-D-glycerate. D-Glycerate + ATP <=> 2-Phospho-D-glycerate + ADP (R08572, EC 2.7.1.165). Catalysed by glycerate 2-kinase: JHW40_08400, JHW40_18525.
D-Glucono-1,5-lactone => D-Gluconic acid. D-Glucono-1,5-lactone + H2O <=> D-Gluconic acid (R01519, EC 3.1.1.17). Catalysed by gluconolactonase: JHW40_04665.
D-Ribose <=> D-Ribose 5-phosphate. ATP + D-Ribose <=> ADP + D-Ribose 5-phosphate (R01051, EC 2.7.1.15). Catalysed by ribokinase: JHW40_05590, JHW40_23390.
alpha-D-Ribose 1-phosphate <=> D-Ribose 5-phosphate (R01057, EC 5.4.2.7). Catalysed by phosphopentomutase: JHW40_10115.
2-Deoxy-D-ribose 1-phosphate <=> 2-Deoxy-D-ribose 5-phosphate (R02749, EC 5.4.2.7). Catalysed by phosphopentomutase: JHW40_10115.
2-Deoxy-D-ribose 5-phosphate <=> D-Glyceraldehyde 3-phosphate. 2-Deoxy-D-ribose 5-phosphate <=> D-Glyceraldehyde 3-phosphate + Acetaldehyde (R01066, EC 4.1.2.4). Catalysed by deoxyribose-phosphate aldolase: deoC (JHW40_01855).
Deoxyribose <=> 2-Deoxy-D-ribose 5-phosphate. 2-Deoxy-D-ribose 5-phosphate + ADP <=> Deoxyribose + ATP (R02750, EC 2.7.1.15). Catalysed by ribokinase: JHW40_05590, JHW40_23390.
D-Glucose => D-Glucono-1,5-lactone. D-Glucose + Ubiquinone <=> D-Glucono-1,5-lactone + Ubiquinol (R06620, EC 1.1.5.2). Catalysed by quinoprotein glucose dehydrogenase: JHW40_02880, JHW40_03020.

## Modules complete in this genome
Glucuronate degradation, glucuronate => pyruvate + glyceraldehyde-3P (M00061)
PRPP biosynthesis, ribose-5P => PRPP (M00005)
Pentose phosphate pathway, non-oxidative phase, fructose-6P => ribose-5P (M00007)
Entner-Doudoroff pathway, glucose-6P => glyceraldehyde-3P + pyruvate (M00008)
